Organism: Physcomitrium patens
Source: MapMan bin assignment (MapMan store resource 542)

Genes assigned to this bin (3):
- pp3c19_5540v3.1
- pp3c21_10400v3.1
- pp3c11_18250v3.1

MapMan bin: Protein homeostasis > ubiquitin-proteasome system > ubiquitin-fold protein conjugation > Cullin-based ubiquitylation complexes > CUL4-DDB1 E3 ubiquitin ligase complexes > COP10-DET1 module > regulator component DET1
Identifier: 19.2.2.8.3.3.2
Parent bin: Protein homeostasis > ubiquitin-proteasome system > ubiquitin-fold protein conjugation > Cullin-based ubiquitylation complexes > CUL4-DDB1 E3 ubiquitin ligase complexes > COP10-DET1 module
